One subsystem of EMBL GEMs Mycoplasma simbae ATCC 49888, a genome-scale metabolic model of Mycoplasma simbae ATCC 49888: 3 reactions and 1 gene.
The model file names no subsystems; reactions are grouped by the subsystem or pathway that their identifiers have in BiGG, VMH, KEGG or MetaCyc, so a group may be only a fragment of its pathway.

- ATP + Butyrate (n-C4:0) => ADP + Butanoyl phosphate in the cytosol. Butyrate kinase (EC 2.7.2.7), no gene assigned.
- Butanoyl-CoA + Phosphate <=> Coenzyme A + Butanoyl phosphate in the cytosol. Phosphate butyryltransferase (EC 2.3.1.19), encoded by WP_029608726.1.
- CO2 + H2O <=> H+ + Bicarbonate in the cytosol. HCO3 equilibration reaction (EC 4.2.1.1), spontaneous (no gene).

Subsystem: Butanoate metabolism